Lysine biosynthesis - Candidatus Absconditicoccus praedator
KEGG pathway aprd00300
Organism: Candidatus Absconditicoccus praedator (Prokaryotes > Bacteria > Bacteria incertae sedis > Absconditicoccus)
Derived from the reference map by orthology, which does not show that the pathway is active here.
Class: Metabolism > Amino acid metabolism

[Reactions]
L-Aspartate 4-semialdehyde => (2S,4S)-4-Hydroxy-2,3,4,5-tetrahydrodipicolinate. L-Aspartate 4-semialdehyde + Pyruvate <=> (2S,4S)-4-Hydroxy-2,3,4,5-tetrahydrodipicolinate + H2O (R10147, EC 4.3.3.7). Catalysed by 4-hydroxy-tetrahydrodipicolinate synthase: HLG78_02155.
meso-2,6-Diaminoheptanedioate => L-Lysine. meso-2,6-Diaminoheptanedioate <=> L-Lysine + CO2 (R00451, EC 4.1.1.20). Catalysed by diaminopimelate decarboxylase: HLG78_00200.
N-Succinyl-LL-2,6-diaminoheptanedioate => LL-2,6-Diaminoheptanedioate. N-Succinyl-LL-2,6-diaminoheptanedioate + H2O <=> Succinate + LL-2,6-Diaminoheptanedioate (R02734, EC 3.5.1.18). Catalysed by succinyl-diaminopimelate desuccinylase: HLG78_00205, HLG78_01455.
meso-2,6-Diaminoheptanedioate => UDP-N-acetylmuramoyl-L-alanyl-gamma-D-glutamyl-meso-2,6-diaminopimelate. ATP + UDP-N-acetylmuramoyl-L-alanyl-D-glutamate + meso-2,6-Diaminoheptanedioate <=> ADP + Orthophosphate + UDP-N-acetylmuramoyl-L-alanyl-gamma-D-glutamyl-meso-2,6-diaminopimelate (R02788, EC 6.3.2.13). Catalysed by UDP-N-acetylmuramoyl-L-alanyl-D-glutamate--2,6-diaminopimelate ligase: HLG78_01660.
UDP-N-acetylmuramoyl-L-alanyl-gamma-D-glutamyl-meso-2,6-diaminopimelate => UDP-N-acetylmuramoyl-L-alanyl-D-glutamyl-6-carboxy-L-lysyl-D-alanyl-D-alanine. ATP + UDP-N-acetylmuramoyl-L-alanyl-gamma-D-glutamyl-meso-2,6-diaminopimelate + D-Alanyl-D-alanine <=> ADP + Orthophosphate + UDP-N-acetylmuramoyl-L-alanyl-D-glutamyl-6-carboxy-L-lysyl-D-alanyl-D-alanine (R04617, EC 6.3.2.10). Catalysed by UDP-N-acetylmuramoyl-tripeptide--D-alanyl-D-alanine ligase: HLG78_03590.
